Organism: Brachypodium distachyon
Source: MapMan bin assignment (PLAZA 5.0)

Genes assigned to this bin (1):
- LOC100821041 (nuclear pore complex protein GP210)

MapMan bin: Protein translocation > nucleus > nucleocytoplasmic transport > nuclear pore complex (NPC) > transmembrane ring > nucleoporin (GP210)
Identifier: 23.5.1.1.4.1
Parent bin: Protein translocation > nucleus > nucleocytoplasmic transport > nuclear pore complex (NPC) > transmembrane ring
